MapMan bin: RNA biosynthesis > transcriptional regulation > AP2/ERF  transcription factor superfamily > transcription factor (APD1)
Species: Salvia bowleyana
Database: MapMan bin assignment (PLAZA 5.0)
Identifier: 15.5.7.4
Parent bin: RNA biosynthesis > transcriptional regulation > AP2/ERF  transcription factor superfamily

Genes assigned to this bin (2):
- SalBow6G5583
- SalBow6G2821
